Dopamine biosynthesis in Onychostoma macrolepis

Class: Catecholamine biosynthesis. Proteins placed by automatic annotation (unreviewed entries).

Sub-pathway: dopamine from L-tyrosine
Step 1 of 2: tyrosine 3-monooxygenase (EC 1.14.16.2). Genes: G5714_024419 (A0A7J6BL20)
  (6R)-L-erythro-5,6,7,8-tetrahydrobiopterin + L-tyrosine + O2 = (4aS,6R)-4a-hydroxy-L-erythro-5,6,7,8-tetrahydrobiopterin + L-dopa [RHEA:18201]
